MapMan bin: Vesicle trafficking > post-Golgi trafficking > clathrin coated vesicle (CCV) machinery > AP-4 vacuole cargo adaptor complex > small subunit sigma (AP4S)
Species: Solanum lycopersicum
Database: MapMan bin assignment (PLAZA 5.0)
Identifier: 22.3.1.5.4
Parent bin: Vesicle trafficking > post-Golgi trafficking > clathrin coated vesicle (CCV) machinery > AP-4 vacuole cargo adaptor complex

Genes assigned to this bin (1):
- LOC101264931 (AP-4 complex subunit sigma)
